Chlorella Ohadii GEM (fayazsoleymani/c_ohadii_GEM): L-ascorbate biosynthesis IV
Organism: Chlorella ohadii
3 reactions and 2 genes.

1. D-glucuronate reductase, EC 1.1.1.19
   aldehydo-D-glucuronate + NADPH + H+ → L-gulonate + NADP+  (cytoplasm)
   Genes: KAI7845401.1

2. gluconolactonase, EC 3.1.1.17
   L-gulono-1,4-lactone + H2O → L-gulonate + H+  (cytoplasm)
   Genes: KAI7843164.1

3. RXN-8784
   L-xylo-hex-3-ulono-1,4-lactone → H+ + L-ascorbate  (cytoplasm)

Genes: KAI7845401.1, KAI7843164.1